A KEGG organism pathway
Organism: Megalobrama amblycephala (Wuchang bream) (Eukaryotes > Animals > Fishes > Cypriniformes)
Derived from the reference map by orthology, which does not show that the pathway is active here.

## Reaction sequence 1
1. Palmitoyl-CoA => 3-Dehydrosphinganine. Palmitoyl-CoA + L-Serine <=> 3-Dehydrosphinganine + CoA + CO2 (R01281, EC 2.3.1.50). Catalysed by serine palmitoyltransferase: sptlc1 (125255707), sptlc2a (125268518), sptlc3 (125277151), sptlc2b (125277804).
2. 3-Dehydrosphinganine => Sphinganine. Sphinganine + NADP+ <=> 3-Dehydrosphinganine + NADPH + H+ (R02978, EC 1.1.1.102). Catalysed by 3-dehydrosphinganine reductase: kdsr (125251780).
3. Sphinganine => Dihydroceramide. Acyl-CoA + Sphinganine <=> CoA + Dihydroceramide (R06517, EC 2.3.1.291, 2.3.1.297, 2.3.1.298, 2.3.1.299). Catalysed by sphingoid base N-stearoyltransferase: cers1 (125263338); sphingoid base N-palmitoyltransferase: cers5 (125263379), cers6 (125270740); very-long-chain ceramide synthase: cers2b (125243037), cers4b (125251272), cers4a (125263300), cers2a (125275533); very-long-chain ceramide synthase / ultra-long-chain ceramide synthase: cers3b (125254131), cers3a (125264462).
4. Dihydroceramide => N-Acylsphingosine. Dihydroceramide + 2 Ferrocytochrome b5 + Oxygen + 2 H+ <=> N-Acylsphingosine + 2 Ferricytochrome b5 + 2 H2O (R06519, EC 1.14.19.17). Catalysed by sphingolipid 4-desaturase/C4-monooxygenase: degs2 (125268914), degs1 (125277539).
5. N-Acylsphingosine => Sphingosine. N-Acylsphingosine + H2O <=> Fatty acid + Sphingosine (R01494, EC 3.5.1.23). Catalysed by alkaline ceramidase: acer2 (125265216), acer1 (125279404); acid ceramidase: asah1a (125259353), asah1b (125272545); neutral ceramidase: asah2 (125255371).

## Reaction sequence 2
1. N-Acylsphingosine => Glucosylceramide. UDP-glucose + N-Acylsphingosine <=> UDP + Glucosylceramide (R01497, EC 2.4.1.80). Catalysed by ceramide glucosyltransferase: ugcg (125257789).
2. Glucosylceramide => Lactosylceramide. Glucosylceramide + UDP-alpha-D-galactose <=> Lactosylceramide + UDP (R03354, EC 2.4.1.274). Catalysed by beta-1,4-galactosyltransferase 6: b4galt6 (125279139); beta-1,4-galactosyltransferase 5: b4galt5 (125259723).

## Reaction sequence 3
1. Sphingosine => Sphingosine 1-phosphate. Sphingosine + ATP <=> Sphingosine 1-phosphate + ADP (R01926, EC 2.7.1.91). Catalysed by sphingosine kinase: sphk2 (125243043), 125274040.
2. Sphingosine 1-phosphate => Ethanolamine phosphate. Sphingosine 1-phosphate <=> Ethanolamine phosphate + Hexadecenal (R06516, EC 4.1.2.27). Catalysed by sphinganine-1-phosphate aldolase: sgpl1 (125276932).

## Reaction sequence 4
1. N-Acylsphingosine => Galactosylceramide. UDP-alpha-D-galactose + N-Acylsphingosine <=> UDP + Galactosylceramide (R01500, EC 2.4.1.47). Catalysed by ceramide galactosyltransferase: ugt8 (125272607).
2. Galactosylceramide => Sulfatide. 3'-Phosphoadenylyl sulfate + Galactosylceramide <=> Adenosine 3',5'-bisphosphate + Sulfatide (R04017, EC 2.8.2.11). Catalysed by galactosylceramide sulfotransferase: gal3st1b (125262537), gal3st1a (125267333), 125274197.
3. New starting compound: 1-Alkyl-2-acylglycerol => Galactosyl-1-alkyl-2-acylglycerol. 1-Alkyl-2-acylglycerol + UDP-alpha-D-galactose <=> Galactosyl-1-alkyl-2-acylglycerol + UDP (R10804, EC 2.4.1.47). Catalysed by ceramide galactosyltransferase: ugt8.
4. Galactosyl-1-alkyl-2-acylglycerol => Seminolipid. 3'-Phosphoadenylyl sulfate + Galactosyl-1-alkyl-2-acylglycerol <=> Adenosine 3',5'-bisphosphate + Seminolipid (R10805, EC 2.8.2.11). Catalysed by galactosylceramide sulfotransferase: gal3st1b, gal3st1a, 125274197.

## Further reactions
* Dihydroceramide => Sphinganine. Dihydroceramide + H2O <=> Fatty acid + Sphinganine (R06518, EC 3.5.1.23). Catalysed by dihydroceramidase: acer3 (125262251); acid ceramidase: asah1a, asah1b; neutral ceramidase: asah2.
* Sphinganine => Sphinganine 1-phosphate. ATP + Sphinganine <=> ADP + Sphinganine 1-phosphate (R02976, EC 2.7.1.91). Catalysed by sphingosine kinase: sphk2, 125274040.
* Sphinganine 1-phosphate => Ethanolamine phosphate. Sphinganine 1-phosphate <=> Ethanolamine phosphate + Hexadecanal (R02464, EC 4.1.2.27). Catalysed by sphinganine-1-phosphate aldolase: sgpl1.
* Sphinganine 1-phosphate => Sphinganine. Sphinganine 1-phosphate + H2O <=> Sphinganine + Orthophosphate (R06520, EC 3.1.3.4). Catalysed by phospholipid phosphatase: plpp2a (125250580), ppap2d (125253456), plpp1a (125257195), plpp2b (125263817), plpp3 (125279104), plpp1b (125280319); sphingosine-1-phosphate phosphotase 2: sgpp2 (125248633).
* Phytoceramide => Phytosphingosine. Phytoceramide + H2O <=> Fatty acid + Phytosphingosine (R06528, EC 3.5.1.23). Catalysed by acid ceramidase: asah1a, asah1b; neutral ceramidase: asah2.
* N-Acylsphingosine => Ceramide 1-phosphate. ATP + N-Acylsphingosine <=> ADP + Ceramide 1-phosphate (R01495, EC 2.7.1.138). Catalysed by ceramide kinase: cerk (125244753), zgc:158263 (125260444).
* Ceramide 1-phosphate => N-Acylsphingosine. Ceramide 1-phosphate + H2O <=> N-Acylsphingosine + Orthophosphate (R06522, EC 3.1.3.4). Catalysed by phospholipid phosphatase: plpp2a, ppap2d, plpp1a, plpp2b, plpp3, plpp1b; sphingosine-1-phosphate phosphotase 2: sgpp2.
* Galactosylceramide => N-Acylsphingosine. Galactosylceramide + H2O <=> D-Galactose + N-Acylsphingosine (R03617, EC 3.2.1.46). Catalysed by galactosylceramidase: galcb (125268534), galca (125277795).
* Sphingomyelin => N-Acylsphingosine. Sphingomyelin + H2O <=> N-Acylsphingosine + Choline phosphate (R02541, EC 3.1.4.12). Catalysed by sphingomyelin phosphodiesterase: smpd1 (125258602); sphingomyelin phosphodiesterase 2: smpd2a (125260139), smpd2b (125273330); sphingomyelin phosphodiesterase 3: smpd5 (125243000), smpd3 (125247432); sphingomyelin phosphodiesterase 4: smpd4 (125253604); ectonucleotide pyrophosphatase/phosphodiesterase family member 7: 125256043, 125274360, zgc:153896 (125277873).
* N-Acylsphingosine <=> Sphingomyelin. N-Acylsphingosine + Phosphatidylcholine <=> Sphingomyelin + 1,2-Diacyl-sn-glycerol (R08969, EC 2.7.8.27). Catalysed by sphingomyelin synthase / ceramide phosphoethanolamine synthase / phosphatidylethanolamine phospholipase C: sgms1b (125255294), sgms2b (125260473), sgms1a (125268755), sgms2a (125271928).
* N-Acylsphingosine => Ceramide phosphoethanolamine. Phosphatidylethanolamine + N-Acylsphingosine <=> Ceramide phosphoethanolamine + 1,2-Diacyl-sn-glycerol (R13541, EC 2.7.8.48). Catalysed by sphingomyelin synthase / ceramide phosphoethanolamine synthase / phosphatidylethanolamine phospholipase C: sgms1b, sgms2b, sgms1a, sgms2a; ceramide phosphoethanolamine synthase / phosphatidylethanolamine phospholipase C: 125255431, samd8a (125268832).
* Digalactosylceramide => Galactosylceramide. Digalactosylceramide + H2O <=> Galactosylceramide + D-Galactose (R04019, EC 3.2.1.22). Catalysed by alpha-galactosidase: gla (125259372).
* Sulfatide => Galactosylceramide. Sulfatide + H2O <=> Galactosylceramide + Sulfate (R04856, EC 3.1.6.8). Catalysed by arylsulfatase A: arsa (125254443).
* Digalactosylceramide => Digalactosylceramide sulfate. 3'-Phosphoadenylyl sulfate + Digalactosylceramide <=> Adenosine 3',5'-bisphosphate + Digalactosylceramide sulfate (R05105, EC 2.8.2.11). Catalysed by galactosylceramide sulfotransferase: gal3st1b, gal3st1a, 125274197.
* Sphingosine => N-Acylsphingosine. Acyl-CoA + Sphingosine <=> CoA + N-Acylsphingosine (R01496, EC 2.3.1.291, 2.3.1.297, 2.3.1.298, 2.3.1.299). Catalysed by sphingoid base N-stearoyltransferase: cers1; sphingoid base N-palmitoyltransferase: cers5, cers6; very-long-chain ceramide synthase: cers2b, cers4b, cers4a, cers2a; very-long-chain ceramide synthase / ultra-long-chain ceramide synthase: cers3b, cers3a.
* Sphingosine => Psychosine. UDP-alpha-D-galactose + Sphingosine <=> UDP + Psychosine (R01928, EC 2.4.1.47). Catalysed by ceramide galactosyltransferase: ugt8.
* Psychosine => Sphingosine. Psychosine + H2O <=> D-Galactose + Sphingosine (R13179, EC 3.2.1.46). Catalysed by galactosylceramidase: galcb, galca.
* Glucosylceramide => N-Acylsphingosine. Glucosylceramide + H2O <=> D-Glucose + N-Acylsphingosine (R01498, EC 3.2.1.45). Catalysed by glucosylceramidase: gba1 (125243938); non-lysosomal glucosylceramidase: gba2 (125264547).
* Lactosylceramide => Glucosylceramide. Lactosylceramide + H2O <=> Glucosylceramide + D-Galactose (R03355, EC 3.2.1.23). Catalysed by beta-galactosidase: glb1 (125271857).
* Lactosylceramide => Lactosylceramide sulfate. 3'-Phosphoadenylyl sulfate + Lactosylceramide <=> Adenosine 3',5'-bisphosphate + Lactosylceramide sulfate (R12960, EC 2.8.2.11). Catalysed by galactosylceramide sulfotransferase: gal3st1b, gal3st1a, 125274197.
* Lactosylceramide sulfate => Lactosylceramide. Lactosylceramide sulfate + H2O <=> Lactosylceramide + Sulfate (R12961, EC 3.1.6.8). Catalysed by arylsulfatase A: arsa.
* Lactosylceramide sulfate => Gangliotriaosylceramide-II3 sulfate. UDP-N-acetyl-D-galactosamine + Lactosylceramide sulfate <=> UDP + Gangliotriaosylceramide-II3 sulfate (R12962, EC 2.4.1.92). Catalysed by (N-Acetylneuraminyl)-galactosylglucosylceramide N-acetylgalactosaminyltransferase: b4galnt1a (125259537), b4galnt1b (125273705).
* Gangliotriaosylceramide-II3 sulfate => Lactosylceramide sulfate. Gangliotriaosylceramide-II3 sulfate + H2O <=> Lactosylceramide sulfate + N-Acetyl-D-galactosamine (R12963, EC 3.2.1.52). Catalysed by hexosaminidase: hexa (125247551), hexb (125267158).
* Sphingosine 1-phosphate => Sphingosine. Sphingosine 1-phosphate + H2O <=> Sphingosine + Orthophosphate (R06521, EC 3.1.3.4). Catalysed by phospholipid phosphatase: plpp2a, ppap2d, plpp1a, plpp2b, plpp3, plpp1b; sphingosine-1-phosphate phosphotase 2: sgpp2.
* GM4 => Galactosylceramide. Galactosylceramide + N-Acetylneuraminate <=> GM4 + H2O (R04018, EC 3.2.1.18). Catalysed by sialidase-1: 125274740, 125274741; sialidase-2/3/4: neu4 (125249305), 125252118, 125252119, 125252120, 125252276, 125253134, 125253343, 125261857, 125261858, 125261859.
* Globoside => alpha-D-Galactosyl-(1->4)-beta-D-galactosyl-(1->4)-beta-D-glucosyl-(1<->1)-ceramide. alpha-D-Galactosyl-(1->4)-beta-D-galactosyl-(1->4)-beta-D-glucosyl-(1<->1)-ceramide + N-Acetyl-D-galactosamine <=> Globoside + H2O (R04184, EC 3.2.1.52). Catalysed by hexosaminidase: hexa, hexb.
* alpha-D-Galactosyl-(1->4)-beta-D-galactosyl-(1->4)-beta-D-glucosyl-(1<->1)-ceramide => Lactosylceramide. alpha-D-Galactosyl-(1->4)-beta-D-galactosyl-(1->4)-beta-D-glucosyl-(1<->1)-ceramide + H2O <=> D-Galactose + Lactosylceramide (R03618, EC 3.2.1.22). Catalysed by alpha-galactosidase: gla.
* D-Galactosyl-N-acetyl-D-galactosaminyl-(N-acetylneuraminyl)-D-galactosyl-D-glucosylceramide => N-Acetyl-D-galactosaminyl-(N-acetylneuraminyl)-D-galactosyl-D-glucosylceramide. D-Galactosyl-N-acetyl-D-galactosaminyl-(N-acetylneuraminyl)-D-galactosyl-D-glucosylceramide + H2O <=> N-Acetyl-D-galactosaminyl-(N-acetylneuraminyl)-D-galactosyl-D-glucosylceramide + D-Galactose (R04633, EC 3.2.1.23). Catalysed by beta-galactosidase: glb1.
* N-Acetyl-D-galactosaminyl-(N-acetylneuraminyl)-D-galactosyl-D-glucosylceramide => GM3. N-Acetyl-D-galactosaminyl-(N-acetylneuraminyl)-D-galactosyl-D-glucosylceramide + H2O <=> GM3 + N-Acetyl-D-galactosamine (R04586, EC 3.2.1.52). Catalysed by hexosaminidase: hexa, hexb.
* GM3 => Lactosylceramide. Lactosylceramide + N-Acetylneuraminate <=> GM3 + H2O (R03491, EC 3.2.1.18). Catalysed by sialidase-1: 125274740, 125274741; sialidase-2/3/4: neu4, 125252118, 125252119, 125252120, 125252276, 125253134, 125253343, 125261857, 125261858, 125261859.
* GA1 => GA2. GA1 + H2O <=> GA2 + D-Galactose (R05112, EC 3.2.1.23). Catalysed by beta-galactosidase: glb1.
* GA2 => Lactosylceramide. GA2 + H2O <=> Lactosylceramide + N-Acetyl-D-galactosamine (R03492, EC 3.2.1.52). Catalysed by hexosaminidase: hexa, hexb.
* D-Glucosylsphingosine => Sphingosine. D-Glucosylsphingosine + H2O <=> D-Glucose + Sphingosine (R13178, EC 3.2.1.45). Catalysed by glucosylceramidase: gba1; non-lysosomal glucosylceramidase: gba2.

## Other genes on the map
* psap (125277449): saposin [K12382]
* gm2a (125259249): ganglioside GM2 activator [K12383]

The pathway described above: Sphingolipid metabolism - Megalobrama amblycephala (Wuchang bream)
KEGG pathway mamb00600
Class: Metabolism > Lipid metabolism

## Modules complete in this genome
* Lactosylceramide biosynthesis (M00066)
* Sphingosine biosynthesis (M00099)
* Sphingosine degradation (M00100)
* Sulfoglycolipids biosynthesis, ceramide/1-alkyl-2-acylglycerol => sulfatide/seminolipid (M00067)
* Ceramide biosynthesis (M00094)
